Organism: Pelagirhabdus alkalitolerans. Proteins placed by automatic annotation (unreviewed entries).

Member: purine-nucleoside phosphorylase (EC 2.4.2.1). Genes: SAMN05421734_105150 (A0A1G6JUK7)
  a purine 2'-deoxy-D-ribonucleoside + phosphate = a purine nucleobase + 2-deoxy-alpha-D-ribose 1-phosphate [RHEA:36431]

Pathway: purine nucleoside salvage (purine metabolism) in Pelagirhabdus alkalitolerans.
